Organism: Glaesserella parasuis SH0165. Proteins placed by automatic annotation (unreviewed entries).

Sub-pathway: FMN from riboflavin (ATP route)
Step 1 of 1: riboflavin kinase (EC 2.7.1.26); FAD synthase (EC 2.7.7.2). Genes: ribF (HAPS_0919, B8F5E5)
  riboflavin + ATP = FMN + ADP + H(+) [RHEA:14357]
  FMN + ATP + H(+) = FAD + diphosphate [RHEA:17237]

Pathway: FMN biosynthesis (cofactor biosynthesis) in Glaesserella parasuis SH0165.
